Ribosome biogenesis in eukaryotes - Loa loa (eye worm)
KEGG pathway loa03008
Organism: Loa loa (eye worm) (Eukaryotes > Animals > other Ecdysozoa > Nematodes)
Genes are placed on KEGG's reference pathway by orthology. The organism may not use every step.
Class: Genetic Information Processing > Translation

Ribosomes are the cellular factories responsible for making proteins. In eukaryotes, ribosome biogenesis involves the production and correct assembly of four rRNAs and about 80 ribosomal proteins. It requires hundreds of factors not present in the mature particle. In the absence of these proteins, ribosome biogenesis is stalled and cell growth is terminated even under optimal growth conditions. The primary pre-rRNA transcript is assembled into the 90S pre-ribosome, which contains both 40S and 60S assembly factors. Within this complex, the pre-rRNA is cleaved. pre-60S ribosomes are subjected to several sequential processing steps in the nucleoplasm involving numerous assembly intermediates before it is exported to the cytoplasm and matured into the 60S ribosomal subunit. The pre-40S ribosome is matured to the small ribosomal subunit in the cytoplasm by cleavage.

Genes:
- LOAG_02447: casein kinase II subunit beta [K03115]
- LOAG_14120: casein kinase II [K03115]
- LOAG_03081: CMGC/CK2 protein kinase [K03097; EC 2.7.11.1]
- LOAG_17974: nucleolar protein 6 [K14544]
- LOAG_07405: hypothetical protein [K14545]
- LOAG_06728: hypothetical protein [K14546]
- LOAG_16714: hypothetical protein [K14548]
- LOAG_00216: src-associated protein SAW [K14549]
- LOAG_02691: hypothetical protein [K14550]
- LOAG_05263: hypothetical protein [K14552]
- LOAG_01324: hypothetical protein [K14553]
- LOAG_03852: hypothetical protein [K14554]
- LOAG_03853: hypothetical protein [K14554]
- LOAG_05625: hypothetical protein [K14555]
- LOAG_17934: WD repeat-containing protein 3 [K14556]
- LOAG_05059: hepatocellular carcinoma-associated antigen 66 [K14557]
- LOAG_16682: hypothetical protein [K14558]
- LOAG_08098: Mpp10 protein [K14559]
- LOAG_05536: hypothetical protein [K14560]
- LOAG_00459: brix domain-containing protein [K14561]
- LOAG_04840: fibrillarin [K14563; EC 2.1.1.-]
- LOAG_03596: nol5a protein [K14564]
- LOAG_12523: NOP5/NOP58 protein [K14565]
- LOAG_03139: NHP2-like protein 1, variant 1 [K12845]
- LOAG_08003: nucleolar protein [K11131; EC 5.4.99.-]
- LOAG_05088: hypothetical protein [K11129]
- LOAG_03932: snoRNP protein GAR1 [K11128]
- LOAG_06322: hypothetical protein [K11130]
- LOAG_03577: hypothetical protein [K14566]
- LOAG_05998: Utp14 protein [K14567]
- LOAG_02335: RNase3 domain-containing protein [K03685; EC 3.1.26.3]
- LOAG_03665: C2f protein [K14568; EC 2.1.1.260]
- LOAG_06959: Bms1l protein [K14569]
- LOAG_00945: hypothetical protein [K14521; EC 2.3.1.-]
- LOAG_02169: 18S rRNA biogenesis protein RCL1 [K11108]
- LOAG_17901: ribonuclease P/MRP protein subunit POP1 containing protein [K01164; EC 3.1.26.5]
- LOAG_00119: ribonuclease P protein subunit p29 [K03538; EC 3.1.26.5]
- LOAG_08757: Rpp14 family protein [K03537; EC 3.1.26.5]
- LOAG_04634: hypothetical protein [K14525; EC 3.1.26.5]
- LOAG_13403: hypothetical protein [K14527; EC 3.1.26.5]
- LOAG_02840: hypothetical protein [K03539; EC 3.1.26.5]
- LOAG_16347: exonuclease [K14570; EC 3.1.-.-]
- LOAG_16929: exonuclease [K14570; EC 3.1.-.-]
- LOAG_01772: smfn protein [K13288; EC 3.1.-.-]
- LOAG_09226: hypothetical protein [K12618; EC 3.1.13.-]
- LOAG_08401: nucleolar GTP-binding protein 1 [K06943]
- LOAG_03961: autoantigen NGP-1 [K14537]
- LOAG_00909: hypothetical protein [K14538]
- LOAG_07685: ATPase [K14571]
- LOAG_18286: midasin [K14572]
- LOAG_01611: hypothetical protein [K14573]
- LOAG_05582: nin one binding protein [K11883]
- LOAG_18266: CK1/WORM6 protein kinase [K14758; EC 2.7.11.1]
- LOAG_08002: GTP-binding nuclear protein RAN/TC4 [K07936]
- LOAG_18230: importin-beta domain-containing protein [K14290]
- LOAG_02499: NMD3 family protein [K07562]
- LOAG_09100: hypothetical protein [K14284]
- LOAG_04847: hypothetical protein, variant 2 [K14285]
- LOAG_01814: translation initiation factor eIF-6 [K03264]
- LOAG_04440: hypothetical protein [K14574]
- LOAG_05140: hypothetical protein [K14536; EC 3.6.5.-]
- LOAG_08056: hypothetical protein [K14539; EC 3.6.1.-]
- LOAG_09515: TATA box binding protein (TBP)-associated factor [K18532; EC 2.7.4.3]
- LOAG_00084: atypical/RIO/RIO1 protein kinase [K07178; EC 2.7.11.1]
- LOAG_03963: atypical/RIO/RIO2 protein kinase [K07179; EC 2.7.11.1]
- LOAG_20131: 18S ribosomal RNA [K01979]
- LOAG_20130: 28S ribosomal RNA [K01982]
- LOAG_20124: 5S ribosomal RNA [K01981]
- LOAG_20125: 5S ribosomal RNA [K01981]
- LOAG_20126: 5S ribosomal RNA [K01981]
- LOAG_20127: 5S ribosomal RNA [K01981]
- LOAG_20128: 5S ribosomal RNA [K01981]
- LOAG_20129: 5S ribosomal RNA [K01981]
- LOAG_20132: 5S ribosomal RNA [K01981]
- LOAG_20133: 5S ribosomal RNA [K01981]
- LOAG_20134: 5S ribosomal RNA [K01981]
- LOAG_20135: 5S ribosomal RNA [K01981]
- LOAG_20136: 5S ribosomal RNA [K01981]
